L-tryptophan biosynthesis in Pseudoduganella rivuli

Class: Amino-acid biosynthesis. Proteins placed by automatic annotation (unreviewed entries).

Sub-pathway: L-tryptophan from chorismate
Step 1 of 5: anthranilate synthase (EC 4.1.3.27). Genes: trpE (GJ700_13655, A0A7X2IMU9)
  chorismate + L-glutamine = anthranilate + pyruvate + L-glutamate + H(+) [RHEA:21732]
Step 2 of 5: anthranilate phosphoribosyltransferase (EC 2.4.2.18). Genes: trpD (GJ700_13665, A0A7X2IMH8)
  N-(5-phospho-beta-D-ribosyl)anthranilate + diphosphate = 5-phospho-alpha-D-ribose 1-diphosphate + anthranilate [RHEA:11768]
Step 3 of 5: phosphoribosylanthranilate isomerase (EC 5.3.1.24). Genes: trpF (GJ700_25160, A0A7X2IT58)
  N-(5-phospho-beta-D-ribosyl)anthranilate = 1-(2-carboxyphenylamino)-1-deoxy-D-ribulose 5-phosphate [RHEA:21540]
Step 4 of 5: indole-3-glycerol-phosphate synthase (EC 4.1.1.48). Genes: trpC (GJ700_13675, A0A7X2INK7)
  1-(2-carboxyphenylamino)-1-deoxy-D-ribulose 5-phosphate + H(+) = (1S,2R)-1-C-(indol-3-yl)glycerol 3-phosphate + CO2 + H2O [RHEA:23476]
Step 5 of 5: tryptophan synthase (EC 4.2.1.20). Genes: trpA (GJ700_25150, A0A7X2IRW1), trpB (GJ700_25155, A0A7X2ISJ4)
  (1S,2R)-1-C-(indol-3-yl)glycerol 3-phosphate + L-serine = D-glyceraldehyde 3-phosphate + L-tryptophan + H2O [RHEA:10532]
